AMP biosynthesis via de novo pathway in Roseateles oligotrophus

Class: Purine metabolism. Proteins placed by automatic annotation (unreviewed entries).

Sub-pathway: AMP from IMP
Step 1 of 2: adenylosuccinate synthase (EC 6.3.4.4). Genes: purA (HNP55_000597, A0A840L5Z3)
  IMP + L-aspartate + GTP = N(6)-(1,2-dicarboxyethyl)-AMP + GDP + phosphate + 2 H(+) [RHEA:15753]
Step 2 of 2: adenylosuccinate lyase (EC 4.3.2.2). Genes: HNP55_001316 (A0A840L4U4)
  N(6)-(1,2-dicarboxyethyl)-AMP = fumarate + AMP [RHEA:16853]
  (2S)-2-[5-amino-1-(5-phospho-beta-D-ribosyl)imidazole-4-carboxamido]succinate = 5-amino-1-(5-phospho-beta-D-ribosyl)imidazole-4-carboxamide + fumarate [RHEA:23920]
